One subsystem of Planktothrix_rubescens_NIVA-CYA_407_net_KBase_model (jackmeersman/ComputationalBiologyResearch), a genome-scale metabolic model of Planktothrix rubescens: 3 reactions and 3 genes.
The model file names no subsystems; reactions are grouped by the subsystem or pathway that their identifiers have in BiGG, VMH, KEGG or MetaCyc, so a group may be only a fragment of its pathway.

1. L tyrosine carboxy lyase tyramine forming, EC 4.1.1.25, 4.1.1.28
   H+ + L-Tyrosine -> CO2 + Tyramine  (cytosol_0)
   Genes: kb|g.208432.CDS.1889

2. 3 4 Dihydroxy L phenylalanine carboxy lyase, EC 4.1.1.25, 4.1.1.28
   H+ + L-Dopa <-> CO2 + Dopamine  (cytosol_0)
   Genes: kb|g.208432.CDS.1889

3. 3,4-Dihydroxyphenylethyleneglycol:NAD+ oxidoreductase, EC 1.1.1.1
   NAD + 3,4-Dihydroxyphenylethyleneglycol <-> NADH + H+ + 3,4-Dihydroxymandelaldehyde  (cytosol_0)
   Genes: kb|g.208432.CDS.453 or kb|g.208432.CDS.1369

Genes: kb|g.208432.CDS.1889, kb|g.208432.CDS.453, kb|g.208432.CDS.1369

Subsystem: Tyrosine metabolism